One subsystem of EMBL GEMs Lacinutrix mariniflava AKS432, a genome-scale metabolic model of Lacinutrix mariniflava AKS432: 5 reactions and 7 genes.
The model file names no subsystems; reactions are grouped by the subsystem or pathway that their identifiers have in BiGG, VMH, KEGG or MetaCyc, so a group may be only a fragment of its pathway.

- L-Malate + NADP+ -> CO2 + NADPH + Pyruvate in the cytosol. Malic enzyme (NADP) (EC 1.1.1.40), encoded by WP_055446908.1.
- H2O + Diphosphate -> H+ + 2 Phosphate in the cytosol. Inorganic diphosphatase (EC 3.6.1.1), encoded by WP_055446172.1 or WP_055446786.1 or WP_055447779.1 or WP_055448886.1.
- H2O + Inorganic triphosphate -> H+ + Phosphate + Diphosphate in the cytosol. Inorganic triphosphatase (EC 3.6.1.25), encoded by WP_055446172.1 or WP_055447779.1.
- CO2 + H2O + Phosphoenolpyruvate -> H+ + Oxaloacetate + Phosphate in the cytosol. Phosphoenolpyruvate carboxylase (EC 4.1.1.31), encoded by WP_055447753.1.
- ATP + Oxaloacetate -> ADP + CO2 + Phosphoenolpyruvate in the cytosol. Phosphoenolpyruvate carboxykinase (EC 4.1.1.49), encoded by WP_055447570.1.

Subsystem: Anaplerotic Reactions